MDP0000323119 targets
Malus domestica, PlantRegMap

Method: promoter scan with the factor's binding motif, no further support

Genes with the motif in their promoter (337):
MDP0000254940, MDP0000661864, MDP0000402183, MDP0000574555, MDP0000545042, MDP0000937401, MDP0000202024, MDP0000239603, MDP0000247933, MDP0000197366, MDP0000874373, MDP0000662684, MDP0000133483, MDP0000242829, MDP0000359817, MDP0000532379, MDP0000404331, MDP0000468217, MDP0000242123, MDP0000222224, MDP0000178440, MDP0000309305, MDP0000222555, MDP0000158995, MDP0000284409,
MDP0000179529, MDP0000245723, MDP0000715994, MDP0000241847, MDP0000259176, MDP0000700018, MDP0000447589, MDP0000268806, MDP0000180877, MDP0000924958, MDP0000811464, MDP0000236922, MDP0000123958, MDP0000211095, MDP0000267261, MDP0000226559, MDP0000445131, MDP0000373890, MDP0000250536, MDP0000177829, MDP0000216573, MDP0000163575, MDP0000795522, MDP0000178268, MDP0000229140,
MDP0000352025, MDP0000139795, MDP0000299967, MDP0000267592, MDP0000284852, MDP0000185838, MDP0000294002, MDP0000221206, MDP0000188292, MDP0000121476, MDP0000213165, MDP0000186964, MDP0000803145, MDP0000460119, MDP0000176889, MDP0000835982, MDP0000295241, MDP0000313605, MDP0000212976, MDP0000810605, MDP0000142235, MDP0000278120, MDP0000302550, MDP0000160311, MDP0000811801,
MDP0000212724, MDP0000857061, MDP0000528167, MDP0000392154, MDP0000165542, MDP0000626978, MDP0000389212, MDP0000147418, MDP0000457862, MDP0000225602, MDP0000288271, MDP0000305830, MDP0000091664, MDP0000129664, MDP0000171628, MDP0000132534, MDP0000235067, MDP0000767560, MDP0000617187, MDP0000686454, MDP0000791274, MDP0000248912, MDP0000898440, MDP0000316497, MDP0000215198,
MDP0000314286, MDP0000314786, MDP0000745145, MDP0000199386, MDP0000216975, MDP0000170418, MDP0000628093, MDP0000130212, MDP0000217662, MDP0000228710, MDP0000134901, MDP0000152242, MDP0000357863, MDP0000319595, MDP0000269871, MDP0000415233, MDP0000218889, MDP0000235302, MDP0000286959, MDP0000315457, MDP0000196491, MDP0000124884, MDP0000684655, MDP0000130057, MDP0000299992,
MDP0000130583, MDP0000326727, MDP0000230588, MDP0000154692, MDP0000258660, MDP0000864626, MDP0000315917, MDP0000755938, MDP0000507003, MDP0000289536, MDP0000266371, MDP0000782541, MDP0000211728, MDP0000323291, MDP0000360515, MDP0000284501, MDP0000269778, MDP0000185543, MDP0000199471, MDP0000395133, MDP0000318604, MDP0000275571, MDP0000606549, MDP0000318568, MDP0000711760,
MDP0000238943, MDP0000145885, MDP0000135639, MDP0000262381, MDP0000359437, MDP0000180439, MDP0000467113, MDP0000202919, MDP0000316855, MDP0000354328, MDP0000698578, MDP0000239204, MDP0000209775, MDP0000293785, MDP0000224592, MDP0000910032, MDP0000165325, MDP0000406216, MDP0000140046, MDP0000247362, MDP0000349983, MDP0000364887, MDP0000297818, MDP0000184279, MDP0000298335,
MDP0000229894, MDP0000899916, MDP0000231632, MDP0000217928, MDP0000315756, MDP0000910670, MDP0000182451, MDP0000759650, MDP0000265320, MDP0000260258, MDP0000322334, MDP0000262273, MDP0000577898, MDP0000297681, MDP0000156918, MDP0000354135, MDP0000583574, MDP0000288906, MDP0000544858, MDP0000527580, MDP0000449918, MDP0000308301, MDP0000138698, MDP0000284899, MDP0000495673,
MDP0000186861, MDP0000195500, MDP0000147617, MDP0000157806, MDP0000353965, MDP0000125731, MDP0000296309, MDP0000203252, MDP0000487399, MDP0000295886, MDP0000928643, MDP0000445996, MDP0000693042, MDP0000549316, MDP0000207383, MDP0000399704, MDP0000677326, MDP0000423104, MDP0000191853, MDP0000155345, MDP0000694943, MDP0000192879, MDP0000686885, MDP0000127031, MDP0000812018,
MDP0000152093, MDP0000127739, MDP0000170638, MDP0000431203, MDP0000349138, MDP0000157290, MDP0000635834, MDP0000595142, MDP0000251592, MDP0000255886, MDP0000142818, MDP0000191994, MDP0000516216, MDP0000203016, MDP0000219778, MDP0000307516, MDP0000163443, MDP0000482160, MDP0000783420, MDP0000276174, MDP0000220099, MDP0000868372, MDP0000943446, MDP0000293842, MDP0000146671,
MDP0000218786, MDP0000129942, MDP0000491413, MDP0000159422, MDP0000149432, MDP0000912059, MDP0000195502, MDP0000237953, MDP0000703834, MDP0000119634, MDP0000313042, MDP0000320172, MDP0000238942, MDP0000259328, MDP0000728394, MDP0000320206, MDP0000201006, MDP0000508809, MDP0000357915, MDP0000185712, MDP0000255157, MDP0000148376, MDP0000119590, MDP0000432498, MDP0000299445,
MDP0000196119, MDP0000123805, MDP0000161691, MDP0000252504, MDP0000286293, MDP0000904060, MDP0000310121, MDP0000173666, MDP0000273135, MDP0000488258, MDP0000280327, MDP0000333605, MDP0000472864, MDP0000465400, MDP0000186627, MDP0000142464, MDP0000309097, MDP0000152704, MDP0000333204, MDP0000251585, MDP0000647267, MDP0000278634, MDP0000122917, MDP0000582937, MDP0000861858,
MDP0000271903, MDP0000143334, MDP0000298361, MDP0000375895, MDP0000127763, MDP0000472001, MDP0000266525, MDP0000237124, MDP0000207193, MDP0000271035, MDP0000197620, MDP0000120204, MDP0000312297, MDP0000124883, MDP0000173674, MDP0000183910, MDP0000229344, MDP0000124810, MDP0000242211, MDP0000286757, MDP0000469568, MDP0000828459, MDP0000232116, MDP0000148978, MDP0000595270,
MDP0000358515, MDP0000146340, MDP0000146365, MDP0000174754, MDP0000189979, MDP0000703640, MDP0000276431, MDP0000194566, MDP0000216852, MDP0000867502, MDP0000644109, MDP0000236932
